Organism: Leptospira dzoumogneensis. Proteins placed by automatic annotation (unreviewed entries).

Sub-pathway: ADP-L-glycero-beta-D-manno-heptose from D-glycero-beta-D-manno-heptose 7-phosphate
Step 4 of 4: ADP-glyceromanno-heptose 6-epimerase (EC 5.1.3.20). Genes: rfaD (EHR06_06145, A0A4Z1AKZ9)
  ADP-D-glycero-beta-D-manno-heptose = ADP-L-glycero-beta-D-manno-heptose [RHEA:17577]

Pathway: ADP-L-glycero-beta-D-manno-heptose biosynthesis (nucleotide-sugar biosynthesis) in Leptospira dzoumogneensis.
